Pathway: Shigellosis - Enterobacter lignolyticus SCF1
KEGG pathway esc05131
Organism: Enterobacter lignolyticus SCF1 (Prokaryotes > Bacteria > Enterobacteria > Pluralibacter)
The steps and any description are KEGG's general ones. This genome's genes are matched to them by orthology.
Class: Human Diseases > Infectious disease: bacterial

Shigellosis, or bacillary dysentery, is an intestinal infection caused by Shigella, a genus of enterobacteria. Shigella are potential food-borne pathogens that are capable of colonizing the intestinal epithelium by exploiting epithelial-cell functions and circumventing the host innate immune response. During basolateral entry into the host-cell cytoplasm, Shigella deliver a subset of effectors into the host cells through the type III secretion system. The effectors induce membrane ruffling through the stimulation of the Rac1-WAVE-Arp2/3 pathway, enabling bacterial entry into the epithelial cells. During multiplication within the cells, Shigella secrete another subset of effectors. VirG induces actin polymerization at one pole of the bacteria, allowing the bacteria to spread intracellularly and to infect adjacent cells. OspF, OspG and IpaH(9.8) downregulate the production of proinflammatory cytokines such as IL-8, helping bacteria circumvent the innate immune response.

Genes:
- Entcl_1818: flagellin domain protein [K02406]
- Entcl_0229: Fimbrial protein domain-containing protein [K07345]
- Entcl_0628: Fimbrial protein domain-containing protein [K07345]
- Entcl_0633: Fimbrial protein domain-containing protein [K07345]
- Entcl_1063: Fimbrial protein domain-containing protein [K07345]
- Entcl_1066: Fimbrial protein domain-containing protein [K07345]
- Entcl_1602: Fimbrial protein domain-containing protein [K07345]
- Entcl_2155: Fimbrial protein domain-containing protein [K07345]
- Entcl_2158: Fimbrial protein domain-containing protein [K07345]
- Entcl_2680: Fimbrial protein domain-containing protein [K07345]
- Entcl_2683: Fimbrial protein domain-containing protein [K07345]
- Entcl_3022: Fimbrial protein domain-containing protein [K07345]
- Entcl_3025: Fimbrial protein domain-containing protein [K07345]
- Entcl_4425: Fimbrial protein domain-containing protein [K07345]
